MapMan bin: Nucleotide metabolism > purines > catabolism > ureidoglycolate amidohydrolase
Species: Amborella trichopoda
Database: MapMan bin assignment (PLAZA 5.0)
Identifier: 6.1.5.10
Parent bin: Nucleotide metabolism > purines > catabolism

Genes assigned to this bin (1):
- ATR0665G589
